# Taurine and hypotaurine metabolism - Macrobrachium nipponense (oriental river prawn)
KEGG pathway mnz00430
Organism: Macrobrachium nipponense (oriental river prawn) (Eukaryotes > Animals > other Arthropods > Crustaceans)
Projected from a reference pathway through KEGG orthologs, so not all of it need apply to this organism.
Class: Metabolism > Metabolism of other amino acids

## Reactions
* L-Cysteine => 3-Sulfino-L-alanine. L-Cysteine + Oxygen <=> 3-Sulfino-L-alanine (R00893, EC 1.13.11.20). Catalysed by cysteine dioxygenase: 135216308.
* L-Cysteate => Taurine. L-Cysteate <=> Taurine + CO2 (R01682, EC 4.1.1.15, 4.1.1.29). Catalysed by glutamate decarboxylase: Gad1 (135214384); sulfinoalanine decarboxylase / aspartate 1-decarboxylase: 135216909, 135204879, 135207534, 135207552, 135207563.
* Taurine => 5-L-Glutamyl-taurine. (5-L-Glutamyl)-peptide + Taurine <=> Peptide + 5-L-Glutamyl-taurine (R01687, EC 2.3.2.2). Catalysed by gamma-glutamyltranspeptidase / glutathione hydrolase: 135213157; gamma-glutamyltranspeptidase / glutathione hydrolase / leukotriene-C4 hydrolase: 135205756.
* 3-Sulfino-L-alanine => Hypotaurine. 3-Sulfino-L-alanine <=> Hypotaurine + CO2 (R02466, EC 4.1.1.15, 4.1.1.29). Catalysed by glutamate decarboxylase: Gad1; sulfinoalanine decarboxylase / aspartate 1-decarboxylase: 135216909, 135204879, 135207534, 135207552, 135207563.
* Cysteamine => Hypotaurine. Cysteamine + Oxygen <=> Hypotaurine (R02467, EC 1.13.11.19). Catalysed by cysteamine dioxygenase: 135217986.
